TCA cycle and deficiency of pyruvate dehydrogenase complex (PDHc)
Organism: Gallus gallus. WikiPathways WP2453.
This pathway was inferred from Homo sapiens pathway WP2453.gpml (WP2453_r137810) with a 100.0% conversion rate.
Classified as: disease pathway; citric acid cycle pathway; pyruvate decarboxylase deficiency pathway

When transported into the inner mitochondrial matrix, pyruvate encounters two principal metabolizing enzymes: pyruvate carboxylase, PC (a gluconeogenic enzyme) and pyruvate dehydrogenase (PDH), the first enzyme of the PDH complex (PDHc). With a high cell-energy charge, co-enzyme A (CoA) is highly acylated, principally as acetyl-CoA, and able to obligately activate pyruvate carboxylase, directing pyruvate toward gluconeogenesis. When the energy charge is low, CoA is not acylated, therefore, pyruvate carboxylase is inactive, and pyruvate is preferentially metabolized via the PDHc and the TCA cycle to CO2 and H2O. The acetyl-CoA produced by the PDHc enters the TCA cycle and the reduced electron carriers (NADH and FADH2) that are generated during the oxidative reactions can then be used to drive ATP synthesis via oxidative phosphorylation.
Description source: The Medical Biochemistryp Page.

Proteins on this pathway have targeted assays available via the CPTAC Assay Portal.

How the pathway is wired (the order is not curated; it follows the arrows of the diagram):
1. (S)-Malate <-> Fumarate (catalysed by FH)
2. (S)-Malate <-> Oxaloacetate (catalysed by MDH1)
3. Fumarate <-> Succinate (catalysed by SDHA)
4. Oxaloacetate leads to Phosphoenol- pyruvate (catalysed by PCK1)
5. Phosphoenol- pyruvate leads to [Glycolysis] (dashed line)
6. [Glycolysis] leads to Pyruvate (dashed line)
7. Pyruvate leads to 2-Hydroxy-ethyl- ThPP (catalysed by PDHA2)
8. Pyruvate leads to Oxaloacetate (catalysed by PC)
9. 2-Hydroxy-ethyl- ThPP leads to S-Acetyldihydro- lipoamide-E (catalysed by PDHA2)
10. S-Acetyldihydro- lipoamide-E <-> Acetyl-CoA (catalysed by DLAT)
11. DLST leads to Dihydro- lipoamide-E
12. Dihydro- lipoamide-E <-> Lipoamide-E (catalysed by DLD)
13. Lipoamide-E leads to OGDH
14. OGDH leads to ThPP
15. ThPP leads to OGDH
16. S-Succinyl- dihydrolipoamide-E <-> Succinoyl-CoA (catalysed by DLST)
17. S-Succinyl- dihydrolipoamide-E <-> 3-carboxy-1- hydroxypropyl-ThPP (catalysed by OGDH)
18. Succinoyl-CoA <-> Succinate (catalysed by SUCLG2)
19. Citrate <-> Oxaloacetate (also taking part, side not shown in the drawing: Acetyl-CoA; catalysed by (ACLY, CS))
20. Citrate <-> Isocitrate (catalysed by ACO1)
21. Isocitrate <-> Oxalosuccinate (catalysed by IDH1)
22. Isocitrate -- 2-Oxo-glutarate (catalysed by IDH3A)
23. Oxalosuccinate <-> 2-Oxo-glutarate (catalysed by IDH1)
24. 2-Oxo-glutarate <-> 3-carboxy-1- hydroxypropyl-ThPP (catalysed by OGDH)
25. DLAT leads to Dihydro- lipoamide-E
26. Lipoamide-E leads to PDHA2
27. PDHA2 leads to ThPP
28. ThPP leads to PDHA2

Members (16): DLST, DLD, ACO1, FH, MDH1, OGDH, IDH1, PCK1, ACLY, CS, SUCLG2, PDHA2, IDH3A, SDHA, PC, DLAT

Compounds: ThPP (KEGG Compound C00068), Pyruvate (KEGG Compound C00022), Isocitrate (KEGG Compound C00311), Acetyl-CoA (KEGG Compound C00024), 2-Hydroxy-ethyl- ThPP (KEGG Compound C05125), Oxalosuccinate (KEGG Compound C05379), Citrate (KEGG Compound C00158), Succinate (KEGG Compound C00042), Oxaloacetate (KEGG Compound C00036), Dihydro- lipoamide-E (CHEBI:80219), Lipoamide-E (KEGG Compound C15972), 3-carboxy-1- hydroxypropyl-ThPP (PubChem-compound 440649), Succinoyl-CoA (KEGG Compound C00091), Phosphoenol- pyruvate (KEGG Compound C00074), (S)-Malate (KEGG Compound C00149), 2-Oxo-glutarate (KEGG Compound C00026), S-Succinyl- dihydrolipoamide-E (KEGG Compound C16254), Fumarate (KEGG Compound C00122), S-Acetyldihydro- lipoamide-E (KEGG Compound C16255)

Linked pathways: Glycolysis